A KEGG organism pathway
Organism: Mycobacterium shigaense (Prokaryotes > Bacteria > Actinomycetota > Mycobacterium)
Derived from the reference map by orthology, which does not show that the pathway is active here.

## Reactions
* L-Tyrosine => L-Tyrosyl-tRNA(Tyr). ATP + L-Tyrosine + tRNA(Tyr) <=> AMP + Diphosphate + L-Tyrosyl-tRNA(Tyr) (R02918, EC 6.1.1.1). Catalysed by tyrosyl-tRNA synthetase: tyrS (MSG_02361).
* L-Alanine => L-Alanyl-tRNA. ATP + L-Alanine + tRNA(Ala) <=> AMP + Diphosphate + L-Alanyl-tRNA (R03038, EC 6.1.1.7). Catalysed by alanyl-tRNA synthetase: alaS (MSG_01996).
* L-Arginine => L-Arginyl-tRNA(Arg). ATP + L-Arginine + tRNA(Arg) <=> AMP + Diphosphate + L-Arginyl-tRNA(Arg) (R03646, EC 6.1.1.19). Catalysed by arginyl-tRNA synthetase: argS (MSG_03683).
* L-Asparaginyl-tRNA(Asn) => L-Aspartyl-tRNA(Asn). L-Asparaginyl-tRNA(Asn) + L-Glutamate + Orthophosphate + ADP <=> L-Aspartyl-tRNA(Asn) + L-Glutamine + ATP + H2O (R04212, EC 6.3.5.6). Catalysed by aspartyl-tRNA(Asn)/glutamyl-tRNA(Gln) amidotransferase subunit A: MSG_04190; aspartyl-tRNA(Asn)/glutamyl-tRNA(Gln) amidotransferase subunit B: gatB (MSG_01567).
* L-Cysteine => L-Cysteinyl-tRNA(Cys). ATP + L-Cysteine + tRNA(Cys) <=> AMP + Diphosphate + L-Cysteinyl-tRNA(Cys) (R03650, EC 6.1.1.16). Catalysed by cysteinyl-tRNA synthetase: cysS (MSG_04579).
* Glutaminyl-tRNA => L-Glutamyl-tRNA(Gln). Glutaminyl-tRNA + L-Glutamate + Orthophosphate + ADP <=> L-Glutamyl-tRNA(Gln) + L-Glutamine + ATP + H2O (R03905, EC 6.3.5.7). Catalysed by aspartyl-tRNA(Asn)/glutamyl-tRNA(Gln) amidotransferase subunit A: MSG_04190; aspartyl-tRNA(Asn)/glutamyl-tRNA(Gln) amidotransferase subunit B: gatB.
* Glycine => Glycyl-tRNA(Gly). ATP + Glycine + tRNA(Gly) <=> AMP + Diphosphate + Glycyl-tRNA(Gly) (R03654, EC 6.1.1.14). Catalysed by glycyl-tRNA synthetase: glyQS (MSG_03351).
* L-Histidine => L-Histidyl-tRNA(His). ATP + L-Histidine + tRNA(His) <=> AMP + Diphosphate + L-Histidyl-tRNA(His) (R03655, EC 6.1.1.21). Catalysed by histidyl-tRNA synthetase: hisS (MSG_01968).
* L-Isoleucine => L-Isoleucyl-tRNA(Ile). ATP + L-Isoleucine + tRNA(Ile) <=> AMP + Diphosphate + L-Isoleucyl-tRNA(Ile) (R03656, EC 6.1.1.5). Catalysed by isoleucyl-tRNA synthetase: ileS (MSG_02213).
* L-Leucine => L-Leucyl-tRNA. ATP + L-Leucine + tRNA(Leu) <=> AMP + Diphosphate + L-Leucyl-tRNA (R03657, EC 6.1.1.4). Catalysed by leucyl-tRNA synthetase: leuS (MSG_00055).
* L-Lysine => L-Lysyl-tRNA. ATP + L-Lysine + tRNA(Lys) <=> AMP + Diphosphate + L-Lysyl-tRNA (R03658, EC 6.1.1.6). Catalysed by lysyl-tRNA synthetase, class II: lysX (MSG_02314), lysS (MSG_04597).
* L-Methionine => L-Methionyl-tRNA. ATP + L-Methionine + tRNA(Met) <=> AMP + Diphosphate + L-Methionyl-tRNA (R03659, EC 6.1.1.10). Catalysed by methionyl-tRNA synthetase: metG (MSG_04009).
* L-Methionyl-tRNA + 10-Formyltetrahydrofolate <=> Tetrahydrofolate + N-Formylmethionyl-tRNA (R03940, EC 2.1.2.9). Catalysed by methionyl-tRNA formyltransferase: MSG_01018, fmt (MSG_02085).
* L-Phenylalanine => L-Phenylalanyl-tRNA(Phe). ATP + L-Phenylalanine + tRNA(Phe) <=> AMP + Diphosphate + L-Phenylalanyl-tRNA(Phe) (R03660, EC 6.1.1.20). Catalysed by phenylalanyl-tRNA synthetase alpha chain: pheS (MSG_02323); phenylalanyl-tRNA synthetase beta chain: pheT (MSG_02324).
* L-Proline => L-Prolyl-tRNA(Pro). ATP + L-Proline + tRNA(Pro) <=> AMP + Diphosphate + L-Prolyl-tRNA(Pro) (R03661, EC 6.1.1.15). Catalysed by prolyl-tRNA synthetase: proS (MSG_01722).
* L-Serine => L-Seryl-tRNA(Ser). ATP + L-Serine + tRNA(Ser) <=> AMP + Diphosphate + L-Seryl-tRNA(Ser) (R03662, EC 6.1.1.11). Catalysed by seryl-tRNA synthetase: serS (MSG_04894).
* L-Threonine => L-Threonyl-tRNA(Thr). ATP + L-Threonine + tRNA(Thr) <=> AMP + Diphosphate + L-Threonyl-tRNA(Thr) (R03663, EC 6.1.1.3). Catalysed by threonyl-tRNA synthetase: thrS (MSG_01933).
* L-Tryptophan => L-Tryptophanyl-tRNA(Trp). ATP + L-Tryptophan + tRNA(Trp) <=> AMP + Diphosphate + L-Tryptophanyl-tRNA(Trp) (R03664, EC 6.1.1.2). Catalysed by tryptophanyl-tRNA synthetase: trpS (MSG_01094).
* L-Valine => L-Valyl-tRNA(Val). ATP + L-Valine + tRNA(Val) <=> AMP + Diphosphate + L-Valyl-tRNA(Val) (R03665, EC 6.1.1.9). Catalysed by valyl-tRNA synthetase: valS (MSG_03453).
* L-Aspartate => L-Aspartyl-tRNA(Asp). tRNA(Asp) + L-Aspartate + ATP <=> L-Aspartyl-tRNA(Asp) + Diphosphate + AMP (R05577, EC 6.1.1.12). Catalysed by aspartyl-tRNA synthetase: aspS (MSG_01979).
* L-Glutamate => L-Glutamyl-tRNA(Glu). tRNA(Glu) + L-Glutamate + ATP <=> L-Glutamyl-tRNA(Glu) + Diphosphate + AMP (R05578, EC 6.1.1.17). Catalysed by glutamyl-tRNA synthetase: gltX (MSG_01580).
* L-Serine => L-Seryl-tRNA(Sec). ATP + L-Serine + tRNA(Sec) <=> AMP + Diphosphate + L-Seryl-tRNA(Sec) (R08218, EC 6.1.1.11). Catalysed by seryl-tRNA synthetase: serS.
* L-Seryl-tRNA(Sec) => L-Selenocysteinyl-tRNA(Sec). L-Seryl-tRNA(Sec) + Selenophosphoric acid <=> L-Selenocysteinyl-tRNA(Sec) + Orthophosphate (R08219, EC 2.9.1.1). Catalysed by L-seryl-tRNA(Ser) seleniumtransferase: selA (MSG_00150).

## Other genes on the map
* MSG_00009: tRNA-Ala [K14218]
* MSG_04052: tRNA-Ala [K14218]
* MSG_01438: tRNA-Ala [K14218]
* MSG_04830: tRNA-Arg [K14219]
* MSG_03684: tRNA-Arg [K14219]
* MSG_04120: tRNA-Arg [K14219]
* MSG_03490: tRNA-Arg [K14219]
* MSG_03343: tRNA-Asn [K14220]
* MSG_04347: tRNA-Asp [K14221]
* MSG_01900: tRNA-Cys [K14222]
* MSG_03275: tRNA-Cys [K14222]
* MSG_03994: tRNA-Gln [K14223]
* MSG_01581: tRNA-Gln [K14223]
* MSG_01582: tRNA-Glu [K14224]
* MSG_04348: tRNA-Glu [K14224]
* MSG_01901: tRNA-Gly [K14225]
* MSG_00531: tRNA-Gly [K14225]
* MSG_03465: tRNA-Gly [K14225]
* MSG_03521: tRNA-His [K14226]
* MSG_00008: tRNA-Ile [K14227]
* MSG_03627: tRNA-Leu [K14228]
* MSG_00026: tRNA-Leu [K14228]
* MSG_02285: tRNA-Leu [K14228]
* MSG_03021: tRNA-Leu [K14228]
* MSG_03970: tRNA-Leu [K14228]
* MSG_03526: tRNA-Lys [K14229]
* MSG_04349: tRNA-Lys [K14229]
* MSG_01290: tRNA-Met [K14230]
* MSG_00828: tRNA-Met [K14230]
* MSG_03293: tRNA-Met [K14230]
* MSG_04346: tRNA-Phe [K14231]
* MSG_02387: tRNA-Pro [K14232]
* MSG_03464: tRNA-Pro [K14232]
* MSG_04674: tRNA-Pro [K14232]
* MSG_04735: tRNA-Ser [K14233]
* MSG_04831: tRNA-Ser [K14233]
* MSG_04794: tRNA-Ser [K14233]
* MSG_04840: tRNA-Ser [K14233]
* MSG_04442: tRNA-Thr [K14234]
* MSG_04632: tRNA-Thr [K14234]
* MSG_00827: tRNA-Thr [K14234]
* MSG_00833: tRNA-Trp [K14235]
* MSG_00801: tRNA-Tyr [K14236]
* MSG_01899: tRNA-Val [K14237]
* MSG_01902: tRNA-Val [K14237]
* MSG_03162: tRNA-Val [K14237]
* MSG_00149: tRNA-Sec [K14238]

Name of this pathway: Aminoacyl-tRNA biosynthesis - Mycobacterium shigaense
KEGG pathway mshg00970
Class: Genetic Information Processing > Translation
